One subsystem of 1389713.6 (emmamglass/ProbioticsAndWomensHealth), a genome-scale metabolic model of Mycobacterium paragordonae: 10 reactions and 29 genes.
The model file names no subsystems; reactions are grouped by the subsystem or pathway that their identifiers have in BiGG, VMH, KEGG or MetaCyc, so a group may be only a fragment of its pathway.
Gene identifiers with a prefix, such as pseh:XF36_09960, appear to be sequence matches in KEGG and can belong to other species.

- 2-keto-3-deoxygluconate + NAD <-> 2,5-Diketo-3-deoxy-D-gluconate + NADH + H+ in the cytosol. 2-Dehydro-3-deoxy-D-gluconate:NAD+ 5-oxidoreductase (EC 1.1.1.125, 1.1.1.127), encoded by pseh:XF36_09960 or bug:BC1001_1555 or now:GBF35_26585 or mmc:Mmcs_4932 or mtc:MT1753.1 or msg:MSMEI_5069 or ndp:E2C04_03265.
- 2,5-Dioxopentanoate + H2O + NADP <-> NADPH + 2-Oxoglutarate + 2 H+ in the cytosol. 2,5-dioxopentanoate:NADP+ 5-oxidoreductase (EC 1.2.1.26, 1.2.1.3), encoded by msa:Mycsm_04699 or mia:OCU_11780 or fre:Franean1_3281 or mkn:MKAN_09825 or mll:B1R94_13695 or bug:BC1001_5191 or mft:XA26_02710 or mkn:MKAN_05790 or mav:MAV_0713 or mmi:MMAR_0472 or mhad:B586_01640 or mir:OCQ_12480.
- beta-D-Xylose + NADP <-> D-Xylonolactone + NADPH + H+ in the cytosol. D-xylose:NADP+ 1-oxidoreductase (EC 1.1.1.179), encoded by pow:IJ21_19870.
- NAD + beta-D-Xylose <-> NADH + H+ + D-Xylonolactone in the cytosol. D-xylose:NAD+ 1-oxidoreductase (EC 1.1.1.121), encoded by pow:IJ21_19870.
- UTP + Glucose-1-phosphate <-> PPi + UDP-glucose in the cytosol. GALU (EC 2.7.7.9), encoded by mshg:MSG_04056 or dao:Desac_2149.
- Xylitol + NAD <-> D-Lyxulose + NADH + H+ in the cytosol. 2,3-cis-polyol(DPN) dehydrogenase (C3-5) (EC 1.1.1.9), encoded by bha:BH1951 or mmi:MMAR_0400.
- ATP + D-Lyxulose <-> ADP + H+ + D-Xylulose5-phosphate in the cytosol. Xylulokinase (EC 2.7.1.17), encoded by mmi:MMAR_0570 or mkn:MKAN_19815.
- NADP + Gulonate <-> Glucuronate + NADPH + H+ in the cytosol. Glucuronate reductase (EC 1.1.1.19), encoded by bpy:Bphyt_1700.
- NADP + Xylitol <-> L-Lyxulose + NADPH + H+ in the cytosol. L-xylulose reductase (EC 1.1.1.10), encoded by psei:GCE65_09085.
- D-Altronate + NAD <-> D-Tagaturonate + NADH + H+ in the cytosol. D-Altronate:NAD+ 3-oxidoreductase (EC 1.1.1.58), encoded by sbu:SpiBuddy_3010.

Subsystem: Pentose and glucuronate interconversions